# Protein modification > targeting peptide maturation > endomembrane system > SPC endoplasmic signal peptidase complex > component SPCs2

Organism: Populus trichocarpa
Source: MapMan bin assignment (PLAZA 5.0)

Genes assigned to this bin (2):
- LOC7488004 (signal peptidase complex subunit 2)
- LOC7490345 (signal peptidase complex subunit 2-like)

Identifier: 18.11.1.1.3
Parent bin: Protein modification > targeting peptide maturation > endomembrane system > SPC endoplasmic signal peptidase complex
